Organism: Borborobacter arsenicus. Proteins placed by automatic annotation (unreviewed entries).

Sub-pathway: glycine from L-threonine
Step 1 of 2: L-threonine 3-dehydrogenase (EC 1.1.1.103). Genes: tdh (EET67_19345, A0A432V1X0)
  L-threonine + NAD(+) = (2S)-2-amino-3-oxobutanoate + NADH + H(+) [RHEA:13161]
Step 2 of 2: glycine C-acetyltransferase (EC 2.3.1.29). Genes: kbl (EET67_19355, A0A432V1T5)
  glycine + acetyl-CoA = (2S)-2-amino-3-oxobutanoate + CoA [RHEA:20736]

Pathway: L-threonine degradation via oxydo-reductase pathway (amino-acid degradation) in Borborobacter arsenicus.
